A KEGG organism pathway
Organism: Mycolicibacterium psychrotolerans (Prokaryotes > Bacteria > Actinomycetota > Mycolicibacterium)
Projected from a reference pathway through KEGG orthologs, so not all of it need apply to this organism.

Reaction sequence 1:
1. Pyruvate => (S)-2-Acetolactate. (S)-2-Acetolactate + CO2 <=> 2 Pyruvate (R00226, EC 2.2.1.6). Catalysed by acetolactate synthase I/II/III large subunit: MPSYJ_07020, ilvX (MPSYJ_16540), MPSYJ_19080, ilvB (MPSYJ_45410), MPSYJ_53410; acetolactate synthase I/III small subunit: ilvH (MPSYJ_45400).
2. (S)-2-Acetolactate <=> 3-Hydroxy-3-methyl-2-oxobutanoic acid (R05071, EC 1.1.1.86). Catalysed by ketol-acid reductoisomerase: ilvC (MPSYJ_45390).
3. 3-Hydroxy-3-methyl-2-oxobutanoic acid <=> (R)-2,3-Dihydroxy-3-methylbutanoate. (R)-2,3-Dihydroxy-3-methylbutanoate + NADP+ <=> 3-Hydroxy-3-methyl-2-oxobutanoic acid + NADPH + H+ (R04440, EC 1.1.1.86). Catalysed by ketol-acid reductoisomerase: ilvC.
Alternative to steps 2-3: (S)-2-Acetolactate => (R)-2,3-Dihydroxy-3-methylbutanoate. (R)-2,3-Dihydroxy-3-methylbutanoate + NADP+ <=> (S)-2-Acetolactate + NADPH + H+ (R04439, EC 1.1.1.86). Catalysed by ketol-acid reductoisomerase: ilvC.
4. (R)-2,3-Dihydroxy-3-methylbutanoate => 3-Methyl-2-oxobutanoic acid. (R)-2,3-Dihydroxy-3-methylbutanoate <=> 3-Methyl-2-oxobutanoic acid + H2O (R04441, EC 4.2.1.9). Catalysed by dihydroxy-acid dehydratase: ilvD (MPSYJ_06970).
5. 3-Methyl-2-oxobutanoic acid => L-Valine. L-Valine + 2-Oxoglutarate <=> 3-Methyl-2-oxobutanoic acid + L-Glutamate (R01214, EC 2.6.1.42). Catalysed by branched-chain amino acid aminotransferase: MPSYJ_23490, ilvE (MPSYJ_30850).
6. New starting compound: 2-Oxobutanoate => (S)-2-Aceto-2-hydroxybutanoate. Pyruvate + 2-Oxobutanoate <=> (S)-2-Aceto-2-hydroxybutanoate + CO2 (R08648, EC 2.2.1.6). Catalysed by acetolactate synthase I/II/III large subunit: MPSYJ_07020, ilvX, MPSYJ_19080, ilvB, MPSYJ_53410; acetolactate synthase I/III small subunit: ilvH.
7. (S)-2-Aceto-2-hydroxybutanoate <=> (R)-3-Hydroxy-3-methyl-2-oxopentanoate (R05069, EC 1.1.1.86). Catalysed by ketol-acid reductoisomerase: ilvC.
8. (R)-3-Hydroxy-3-methyl-2-oxopentanoate <=> (R)-2,3-Dihydroxy-3-methylpentanoate. (R)-2,3-Dihydroxy-3-methylpentanoate + NADP+ <=> (R)-3-Hydroxy-3-methyl-2-oxopentanoate + NADPH + H+ (R05068, EC 1.1.1.86). Catalysed by ketol-acid reductoisomerase: ilvC.
9. (R)-2,3-Dihydroxy-3-methylpentanoate => (S)-3-Methyl-2-oxopentanoic acid. (R)-2,3-Dihydroxy-3-methylpentanoate <=> (S)-3-Methyl-2-oxopentanoic acid + H2O (R05070, EC 4.2.1.9). Catalysed by dihydroxy-acid dehydratase: ilvD.
10. (S)-3-Methyl-2-oxopentanoic acid => L-Isoleucine. L-Isoleucine + 2-Oxoglutarate <=> (S)-3-Methyl-2-oxopentanoic acid + L-Glutamate (R02199, EC 2.6.1.42). Catalysed by branched-chain amino acid aminotransferase: MPSYJ_23490, ilvE.

Reaction sequence 2:
1. 3-Methyl-2-oxobutanoic acid + Acetyl-CoA => alpha-Isopropylmalate. alpha-Isopropylmalate + CoA <=> Acetyl-CoA + 3-Methyl-2-oxobutanoic acid + H2O (R01213, EC 2.3.3.13). Catalysed by 2-isopropylmalate synthase: leuA (MPSYJ_14100).
2. alpha-Isopropylmalate <=> (2R,3S)-3-Isopropylmalate. alpha-Isopropylmalate <=> 2-Isopropylmaleate + H2O (R03968, EC 4.2.1.33). Catalysed by 3-isopropylmalate/(R)-2-methylmalate dehydratase large subunit: leuC (MPSYJ_45290); 3-isopropylmalate/(R)-2-methylmalate dehydratase small subunit: leuD (MPSYJ_45280). Then: (2R,3S)-3-Isopropylmalate <=> 2-Isopropylmaleate + H2O (R04001, EC 4.2.1.33). Catalysed by 3-isopropylmalate/(R)-2-methylmalate dehydratase large subunit: leuC; 3-isopropylmalate/(R)-2-methylmalate dehydratase small subunit: leuD.
3. (2R,3S)-3-Isopropylmalate => 4-Methyl-2-oxopentanoate. (2R,3S)-3-Isopropylmalate + NAD+ <=> (2S)-2-Isopropyl-3-oxosuccinate + NADH + H+ (R04426, EC 1.1.1.85). Catalysed by 3-isopropylmalate dehydrogenase: leuB (MPSYJ_45350). Then: 4-Methyl-2-oxopentanoate + CO2 <=> (2S)-2-Isopropyl-3-oxosuccinate (R01652). Non-enzymatic.

Reaction sequence 3 (genes listed for only part of it):
1. Pyruvate => (R)-2-Methylmalate. Reaction R07399. No gene is listed for this step.
2. (R)-2-Methylmalate => 2-Methylmaleate. (R)-2-Methylmalate <=> 2-Methylmaleate + H2O (R03896, EC 4.2.1.35). Catalysed by 3-isopropylmalate/(R)-2-methylmalate dehydratase large subunit: leuC; 3-isopropylmalate/(R)-2-methylmalate dehydratase small subunit: leuD.
3. 2-Methylmaleate => D-erythro-3-Methylmalate. 2-Methylmaleate + H2O <=> D-erythro-3-Methylmalate (R03898, EC 4.2.1.35). Catalysed by 3-isopropylmalate/(R)-2-methylmalate dehydratase large subunit: leuC; 3-isopropylmalate/(R)-2-methylmalate dehydratase small subunit: leuD.
4. D-erythro-3-Methylmalate => 2-Oxobutanoate. 2-Oxobutanoate + CO2 + NADH + H+ <=> D-erythro-3-Methylmalate + NAD+ (R00994, EC 1.1.1.85). Catalysed by 3-isopropylmalate dehydrogenase: leuB.

Further reactions:
L-Threonine => 2-Oxobutanoate. L-Threonine <=> 2-Oxobutanoate + Ammonia (R00996, EC 4.3.1.19). Catalysed by threonine dehydratase: ilvA (MPSYJ_39120), MPSYJ_35360.
3-Methyl-2-oxobutanoic acid <=> L-Valine. L-Valine + Pyruvate <=> 3-Methyl-2-oxobutanoic acid + L-Alanine (R01215, EC 2.6.1.66). Catalysed by alanine-synthesizing transaminase: MPSYJ_04740.
L-Leucine <=> 4-Methyl-2-oxopentanoate. L-Leucine + 2-Oxoglutarate <=> 4-Methyl-2-oxopentanoate + L-Glutamate (R01090, EC 2.6.1.42). Catalysed by branched-chain amino acid aminotransferase: MPSYJ_23490, ilvE.

The pathway described above: Valine, leucine and isoleucine biosynthesis - Mycolicibacterium psychrotolerans
KEGG pathway mpsc00290
Class: Metabolism > Amino acid metabolism

Modules complete in this genome:
Valine/isoleucine biosynthesis, pyruvate => valine / 2-oxobutanoate => isoleucine (M00019)
Isoleucine biosynthesis, threonine => 2-oxobutanoate => isoleucine (M00570)
Leucine biosynthesis, 2-oxoisovalerate => 2-oxoisocaproate (M00432)
